Organism: Nitrososphaera viennensis EN76. Proteins placed by automatic annotation (unreviewed entries).

Sub-pathway: L-lysine from L-alpha-aminoadipate (Thermus route)
Step 2 of 5: [amino-group carrier protein]-L-2-aminoadipate 6-kinase (EC 2.7.2.17); [amino-group carrier protein]-L-glutamate 6-kinase (EC 2.7.2.19). Genes: argB (NVIE_1688, A0A060HQX8)
  [amino-group carrier protein]-C-terminal-N-(1,4-dicarboxybutan-1-yl)-L-glutamine + ATP = [amino-group carrier protein]-C-terminal-N-(1-carboxy-5-phosphooxy-5-oxopentan-1-yl)-L-glutamine + ADP [RHEA:41944]
  [amino-group carrier protein]-C-terminal-gamma-(L-glutamyl)-L-glutamate + ATP = [amino-group carrier protein]-C-terminal-gamma-(5-phospho-L-glutamyl)-L-glutamate + ADP [RHEA:52632]
Step 3 of 5: [amino-group carrier protein]-6-phospho-L-2-aminoadipate reductase (EC 1.2.1.103); [amino-group carrier protein]-5-phospho-L-glutamate reductase (EC 1.2.1.106). Genes: argC (NVIE_016490, A0A060HRX8)
  [amino-group carrier protein]-C-terminal-N-(1-carboxy-5-oxopentan-1-yl)-L-glutamine + phosphate + NADP(+) = [amino-group carrier protein]-C-terminal-N-(1-carboxy-5-phosphooxy-5-oxopentan-1-yl)-L-glutamine + NADPH + H(+) [RHEA:41948]
  [amino-group carrier protein]-C-terminal-gamma-(L-glutamyl-5-semialdehyde)-L-glutamate + phosphate + NADP(+) = [amino-group carrier protein]-C-terminal-gamma-(5-phospho-L-glutamyl)-L-glutamate + NADPH + H(+) [RHEA:52668]
Step 5 of 5: [amino group carrier protein]-lysine hydrolase (EC 3.5.1.130); [amino group carrier protein]-ornithine hydrolase (EC 3.5.1.132). Genes: lysK (NVIE_002650, A0A060HLK9)
  [amino-group carrier protein]-C-terminal-gamma-(L-lysyl)-L-glutamate + H2O = [amino-group carrier protein]-C-terminal-L-glutamate + L-lysine [RHEA:48684]
  [amino-group carrier protein]-C-terminal-gamma-(L-ornithyl)-L-glutamate + H2O = [amino-group carrier protein]-C-terminal-L-glutamate + L-ornithine [RHEA:52676]

Pathway: L-lysine biosynthesis via AAA pathway (amino-acid biosynthesis) in Nitrososphaera viennensis EN76.
